One subsystem of PlantCoreMetabolism v2.0.0 (sshameer/Vallarino_et_al_2021), a genome-scale metabolic model of Solanum lycopersicum: 6 reactions and 10 genes.

reaction | equation | compartment | EC | gene rule | PMID
GLU6PDEHYDROG-RXN:Glucose-6-phosphate 1-dehydrogenase | GLC-6-P + NADP => NADPH + H+ + D-6-P-GLUCONO-DELTA-LACTONE | plastid | 1.1.1.49 | LOC101249507 or LOC101253589 or LOC101258494 or LOC101258470 | -
6PGLUCONOLACT-RXN:NIL | D-6-P-GLUCONO-DELTA-LACTONE + H2O => CPD-2961 + H+ | plastid | 3.1.1.31 | LOC101262229 or LOC101264118 or LOC101259276 or LOC101244165 or LOC101263711 or LOC101243683 | -
6PGLUCONDEHYDROG-RXN:Phosphogluconate dehydrogenase (decarboxylating) | CPD-2961 + NADP => RIBULOSE-5P + CARBON-DIOXIDE + NADPH | plastid | 1.1.1.44 | - | -
GLU6PDEHYDROG-RXN:Glucose-6-phosphate 1-dehydrogenase | NADP + GLC-6-P => H+ + NADPH + D-6-P-GLUCONO-DELTA-LACTONE | cytoplasm | 1.1.1.49 | LOC101249507 or LOC101253589 or LOC101258494 or LOC101258470 | -
6PGLUCONOLACT-RXN:NIL | H2O + D-6-P-GLUCONO-DELTA-LACTONE => CPD-2961 + H+ | cytoplasm | 3.1.1.31 | LOC101262229 or LOC101264118 or LOC101259276 or LOC101244165 or LOC101263711 or LOC101243683 | -
6PGLUCONDEHYDROG-RXN:Phosphogluconate dehydrogenase (decarboxylating) | CPD-2961 + NADP => RIBULOSE-5P + CARBON-DIOXIDE + NADPH | cytoplasm | 1.1.1.44 | - | -

Genes: LOC101262229, LOC101264118, LOC101259276, LOC101244165, LOC101263711, LOC101243683, LOC101249507, LOC101253589, LOC101258494, LOC101258470

Subsystem: pentosephosphatepathway(oxidativebranch)